Coenzyme A biosynthesis in Chloroherpeton thalassium ATCC 35110

Class: Cofactor biosynthesis. Proteins placed by automatic annotation (unreviewed entries).

Sub-pathway: CoA from (R)-pantothenate
Step 1 of 5: pantothenate kinase (EC 2.7.1.33). Genes: coaX (Ctha_0631, B3QVP4)
  (R)-pantothenate + ATP = (R)-4'-phosphopantothenate + ADP + H(+) [RHEA:16373]
Step 3 of 5: phosphopantothenoylcysteine decarboxylase (EC 4.1.1.36); phosphopantothenate--cysteine ligase (CTP) (EC 6.3.2.5). Genes: coaBC (Ctha_1941, B3QUE6)
  N-[(R)-4-phosphopantothenoyl]-L-cysteine + H(+) = (R)-4'-phosphopantetheine + CO2 [RHEA:16793]
  (R)-4'-phosphopantothenate + L-cysteine + CTP = N-[(R)-4-phosphopantothenoyl]-L-cysteine + CMP + diphosphate + H(+) [RHEA:19397]
Step 4 of 5: pantetheine-phosphate adenylyltransferase (EC 2.7.7.3). Genes: coaD (Ctha_1199, B3QYX0)
  (R)-4'-phosphopantetheine + ATP + H(+) = 3'-dephospho-CoA + diphosphate [RHEA:19801]
Step 5 of 5: dephospho-CoA kinase (EC 2.7.1.24). Genes: coaE (Ctha_2375, B3QX15)
  3'-dephospho-CoA + ATP = ADP + CoA + H(+) [RHEA:18245]
